Glyoxylate and dicarboxylate metabolism in Xenorhabdus poinarii G6
Subsystem of KBase model GCF_000968175.1, a genome-scale metabolic model of Xenorhabdus poinarii G6. It holds 9 reactions and 11 genes.
The model file names no subsystems; reactions are grouped by the subsystem or pathway that their identifiers have in BiGG, VMH, KEGG or MetaCyc, so a group may be only a fragment of its pathway.

reaction | equation | compartment | EC | gene rule | PMID
rxn00336_c0: isocitrate glyoxylate-lyase (succinate-forming) | Isocitrate <=> Succinate + Glyoxalate | cytosol | 4.1.3.1 | XPG1_RS14085 | -
rxn00324_c0: Glycolate:NADP+ oxidoreductase | NADP + Glycolate <=> NADPH + Glyoxalate + H+ | cytosol | 1.1.1.26, 1.1.1.79 | XPG1_RS08395 | -
rxn00512_c0: Glycolate:NAD+ oxidoreductase | NAD + Glycolate <=> NADH + Glyoxalate + H+ | cytosol | 1.1.1.26, 1.1.1.29, 1.1.99.14 | XPG1_RS08395 | -
rxn05734_c0: aldehyde dehydrogenase (glyoxylate, NAD) | H2O + NAD + Glyoxalate <=> NADH + 2 H+ + Oxalate | cytosol | - | XPG1_RS11585 and XPG1_RS11575 | -
rxn00328_c0: 4-hydroxy-2-oxoglutarate glyoxylate-lyase (pyruvate-forming) | 4-Hydroxy-2-oxoglutarate <=> Pyruvate + Glyoxalate | cytosol | 4.1.3.16, 4.1.3.42 | XPG1_RS14075 | -
rxn00691_c0: 10-Formyltetrahydrofolate amidohydrolase | H2O + 10-Formyltetrahydrofolate => Formate + H+ + Tetrahydrofolate | cytosol | 3.5.1.10 | XPG1_RS07405 | -
rxn00371_c0: Formate:NAD+ oxidoreductase | NAD + Formate => NADH + CO2 | cytosol | 1.17.1.9, 1.2.1.2 | XPG1_RS01855 or XPG1_RS16770 or XPG1_RS16760 or XPG1_RS16790 | -
rxn00980_c0: 2-Phosphoglycolate phosphohydrolase | H2O + 2-Phosphoglycolate => Phosphate + Glycolate | cytosol | 3.1.3.18 | XPG1_RS00205 | -
rxn00979_c0: glycolaldehyde:NAD+ oxidoreductase | H2O + NAD + Glycolaldehyde => NADH + 2 H+ + Glycolate | cytosol | 1.2.1.21 | - | -